L-phenylalanine biosynthesis II

Organism: Arabidopsis thaliana Ler
Source: LerCyc enzyme list, placed on PMN pathways by enzyme name (computationally predicted pathway/genome database)

Identifier: PWY-3462
Pathway class: L-phenylalanine Biosynthesis
Part of: superpathway of L-phenylalanine and L-tyrosine biosynthesis
Evidence in the reference record: computational

Summary (from the reference record of this pathway):
The three aromatic amino acids, tryptophan, tyrosine, and phenylalanine, derived from the common precursor chorismate, are not only constituents of proteins but also precursors of many secondary metabolites found in plants. There are two possible routes to synthesize phenylalanine from the intermediate prephenate: via arogenate by the activity of prephenate aminotransferase or via phenylpyruvate by the activity of prephenate dehydratase. The phenylpyruvate route has been confirmed in many microorganisms including E.coli and yeast. However, compiling evidence suggests that many plants employ the arogenate route. There is so far no evidence for the phenylpyruvate route in plants. Prephenate dehydratase has never been detected in any plants. Yet, the two alternative routes have been reported co-exist in many microorganisms. Arogenate is the branch-point and the immediate precursor for the synthesis of both tyrosine and phenylalanine. Arogenate dehydratase is the key enzyme channeling arogenate towards phenylalanine synthesis. Its activity is strongly feedback inhibited by phenylalanine.

Steps:
1. chorismate => prephenate (EC 5.4.99.5; CHORISMATEMUT-RXN)
   enzyme: chorismate mutase, encoded by GENE-AXX17_AT1G63440, GENE-AXX17_AT3G32060, GENE-AXX17_AT5G10530
2. prephenate + L-glutamate <=> L-arogenate + 2-oxoglutarate (EC 2.6.1.79; PREPHENATE-TRANSAMINE-RXN)
   no enzyme is linked to this step in the database
3. H+ + L-arogenate => CO2 + H2O + L-phenylalanine (EC 4.2.1.91; CARBOXYCYCLOHEXADIENYL-DEHYDRATASE-RXN)
   enzyme: arogenate dehydratase, encoded by GENE-AXX17_AT3G07630, GENE-AXX17_AT2G23810, GENE-AXX17_AT1G08050, GENE-AXX17_AT1G12160, GENE-AXX17_AT3G38410, GENE-AXX17_AT5G22060

Genes (9): GENE-AXX17_AT1G63440, GENE-AXX17_AT3G32060, GENE-AXX17_AT5G10530, GENE-AXX17_AT3G07630, GENE-AXX17_AT2G23810, GENE-AXX17_AT1G08050, GENE-AXX17_AT1G12160, GENE-AXX17_AT3G38410, GENE-AXX17_AT5G22060
